Transport in Neisseria zoodegmatis DSM 21643
Subsystem of EMBL GEMs Neisseria zoodegmatis DSM 21643, a genome-scale metabolic model of Neisseria zoodegmatis DSM 21643. It holds 49 reactions and 44 genes.
The model file names no subsystems; reactions are grouped by the subsystem or pathway that their identifiers have in BiGG, VMH, KEGG or MetaCyc, so a group may be only a fragment of its pathway.

1. 2 Phosphoglycolate transport inout via proton symport
   H+ [extracellular space] + 2-Phosphoglycolate [extracellular space] <-> 2-Phosphoglycolate [cytosol] + H+ [cytosol]

2. 5 Methylthio D ribose transport inout via proton symport
   5-Methylthio-D-ribose [extracellular space] + H+ [extracellular space] <-> 5-Methylthio-D-ribose [cytosol] + H+ [cytosol]

3. Acetoin transport via ABC system
   ATP [cytosol] + H2O [cytosol] + R Acetoin [extracellular space] -> ADP [cytosol] + H+ [cytosol] + Phosphate [cytosol] + R Acetoin [cytosol]

4. Adenosine transport in via proton symport
   Adenosine [extracellular space] + H+ [extracellular space] -> Adenosine [cytosol] + H+ [cytosol]
   Genes: WP_085364398.1

5. L asparagine reversible transport via proton symport
   L-Asparagine [extracellular space] + H+ [extracellular space] <-> L-Asparagine [cytosol] + H+ [cytosol]

6. Cadminum transport out via antiport
   Cadmium [cytosol] + H+ [extracellular space] + Potassium [extracellular space] -> H+ [cytosol] + Potassium [cytosol] + Cadmium [extracellular space]
   Genes: WP_085362490.1

7. Citrate transport in via Mn complex
   Citrate [extracellular space] + H+ [extracellular space] + Mn2+ [extracellular space] -> Citrate [cytosol] + H+ [cytosol] + Mn2+ [cytosol]

8. Citrate transport in via Ni complex
   Citrate [extracellular space] + H+ [extracellular space] + Nickel [extracellular space] -> Citrate [cytosol] + H+ [cytosol] + Nickel [cytosol]

9. Cobalt (Co+2) transport via diffusion (extracellular to cytoplasm)
   Co2+ [cytosol] <-> Co2+ [extracellular space]

10. Chromate transport out via proton antiport
   H+ [extracellular space] + Chromate [cytosol] -> H+ [cytosol] + Chromate [extracellular space]
   Genes: WP_085363472.1

11. Cytosine transport in via proton symport
   Cytosine [extracellular space] + H+ [extracellular space] -> Cytosine [cytosol] + H+ [cytosol]

12. Copper export via ATPase, EC 3.6.3.4
   ATP [cytosol] + Cu2+ [cytosol] + H2O [cytosol] -> ADP [cytosol] + H+ [cytosol] + Phosphate [cytosol] + Cu2+ [extracellular space]
   Genes: WP_085362948.1

13. Cytidine transport in via proton symport
   Cytidine [extracellular space] + H+ [extracellular space] -> Cytidine [cytosol] + H+ [cytosol]
   Genes: WP_085364398.1

14. Diacetyl transport out via proton antiport
   H+ [extracellular space] + Diacetyl [cytosol] -> H+ [cytosol] + Diacetyl [extracellular space]

15. D-alanine transport via proton symport
   D-Alanine [extracellular space] + H+ [extracellular space] <-> D-Alanine [cytosol] + H+ [cytosol]
   Genes: WP_085355687.1 or WP_085363421.1 or WP_085363705.1

16. D-serine transport via proton symport
   H+ [extracellular space] + D-Serine [extracellular space] <-> H+ [cytosol] + D-Serine [cytosol]
   Genes: WP_085363421.1

17. Iron (II) transport via ABC system
   ATP [cytosol] + H2O [cytosol] + Fe2+ [extracellular space] -> ADP [cytosol] + Fe2+ [cytosol] + H+ [cytosol] + Phosphate [cytosol]
   Genes: WP_004283463.1 or WP_085363627.1

18. Ferric iron uptake, plasma membrane
   Fe3+ [extracellular space] -> Fe3+ [cytosol]
   Genes: WP_085364337.1 and WP_085364338.1 and WP_085364339.1

19. D-fructose transport via PEP:Pyr PTS
   Phosphoenolpyruvate [cytosol] + D-Fructose [extracellular space] -> D-Fructose 1-phosphate [cytosol] + Pyruvate [cytosol]
   Genes: WP_085362766.1 or (WP_085357697.1 and WP_085362766.1 and WP_085363322.1)

20. Fumarate reversible transport via symport
   Fumarate [extracellular space] + H+ [extracellular space] <-> Fumarate [cytosol] + H+ [cytosol]
   Genes: WP_085363085.1

21. Glucose 1 phosphate transport via phosphate antiport
   2 Phosphate [cytosol] + D-Glucose 1-phosphate [extracellular space] -> D-Glucose 1-phosphate [cytosol] + 2 Phosphate [extracellular space]

22. D galactose transport in via proton symport
   D-Galactose [extracellular space] + H+ [extracellular space] -> D-Galactose [cytosol] + H+ [cytosol]
   Genes: WP_085362959.1

23. D-gluconate transport via proton symport, reversible
   D-Gluconate [extracellular space] + H+ [extracellular space] <-> D-Gluconate [cytosol] + H+ [cytosol]
   Genes: WP_085363502.1

24. L-glutamine transport via ABC system, EC 3.6.3.21
   ATP [cytosol] + H2O [cytosol] + L-Glutamine [extracellular space] -> ADP [cytosol] + L-Glutamine [cytosol] + H+ [cytosol] + Phosphate [cytosol]
   Genes: WP_085363659.1 and WP_085363660.1 and WP_085363661.1

25. Na+/glutamate symport
   L-Glutamate [extracellular space] + Sodium [extracellular space] -> L-Glutamate [cytosol] + Sodium [cytosol]
   Genes: WP_085364022.1

26. Glycine betaine transport via proton symport, reversible
   Glycine betaine [extracellular space] + H+ [extracellular space] <-> Glycine betaine [cytosol] + H+ [cytosol]
   Genes: WP_085364003.1

27. Hexadecanoate transport via proton symport
   H+ [periplasm] + Hexadecanoate (n-C16:0) [periplasm] -> H+ [cytosol] + Hexadecanoate (n-C16:0) [cytosol]
   Genes: WP_085364124.1 or WP_085364190.1

28. L malate reversible transport via proton symport
   H+ [extracellular space] + L-Malate [extracellular space] <-> H+ [cytosol] + L-Malate [cytosol]
   Genes: WP_085363085.1

29. MAN6P transport inout via proton symport
   H+ [extracellular space] + D-Mannose 6-phosphate [extracellular space] <-> H+ [cytosol] + D-Mannose 6-phosphate [cytosol]

30. L-methionine transport via ABC system
   ATP [cytosol] + H2O [cytosol] + L-Methionine [extracellular space] -> ADP [cytosol] + H+ [cytosol] + L-Methionine [cytosol] + Phosphate [cytosol]
   Genes: WP_085364409.1 and WP_085364410.1 and WP_085364411.1

31. Magnesium transport in/out via permease (no H+)
   Magnesium [extracellular space] -> Magnesium [cytosol]
   Genes: WP_085363058.1 or WP_085364136.1

32. Molybdate transport via ABC system, EC 3.6.3.29
   ATP [cytosol] + H2O [cytosol] + Molybdate [extracellular space] -> ADP [cytosol] + H+ [cytosol] + Molybdate [cytosol] + Phosphate [cytosol]
   Genes: WP_085362534.1 and WP_085363141.1 and WP_085363142.1 and WP_085363278.1

33. Sodium proton antiporter (H:NA is 2)
   Sodium [cytosol] + 2 H+ [extracellular space] -> 2 H+ [cytosol] + Sodium [extracellular space]
   Genes: WP_085364134.1

34. Nitrite transport in via proton symport, reversible
   H+ [extracellular space] + Nitrite [extracellular space] <-> H+ [cytosol] + Nitrite [cytosol]

35. O-antigen unit (O5) translocase
   H+ [periplasm] + Undecaprenyl diphosphate galactose-rhamnose-mannose-abequose-acetyl [cytosol] -> H+ [cytosol] + Undecaprenyl diphosphate galactose-rhamnose-mannose-abequose-acetyl [periplasm]

36. O-antigen unit (O5) translocase
   Undecaprenyl diphosphate galactose-rhamnose-mannose-abequose-acetyl [periplasm] -> Undecaprenyl diphosphate galactose-rhamnose-mannose-abequose-acetyl [extracellular space]

37. Octadecanoate transport via proton symport
   H+ [periplasm] + Octadecanoate (n-C18:0) [periplasm] -> H+ [cytosol] + Octadecanoate (n-C18:0) [cytosol]
   Genes: WP_085363381.1

38. Octadecenoate transport via proton symport
   H+ [periplasm] + Octadecenoate (n-C18:1) [periplasm] -> H+ [cytosol] + Octadecenoate (n-C18:1) [cytosol]
   Genes: WP_085363381.1

39. Phosphate transport in/out via three Na+ symporter
   3 Sodium [extracellular space] + Phosphate [extracellular space] -> 3 Sodium [cytosol] + Phosphate [cytosol]
   Genes: WP_085364448.1

40. Putrescine transport via ABC system, EC 3.6.3.31
   ATP [cytosol] + H2O [cytosol] + Putrescine [extracellular space] -> ADP [cytosol] + H+ [cytosol] + Phosphate [cytosol] + Putrescine [cytosol]
   Genes: WP_054599614.1 and WP_054599615.1 and WP_085355790.1 and WP_085363406.1

41. Sulfate transport in via proton symport
   H+ [extracellular space] + Sulfate [extracellular space] -> H+ [cytosol] + Sulfate [cytosol]
   Genes: WP_085363205.1

42. Sulfur diffusion
   Sulfur [extracellular space] <-> Sulfur [cytosol]
   Genes: none (spontaneous)

43. Sulfate transport via ABC system, EC 3.6.3.25
   ATP [cytosol] + H2O [cytosol] + Sulfate [extracellular space] -> ADP [cytosol] + H+ [cytosol] + Phosphate [cytosol] + Sulfate [cytosol]
   Genes: WP_085362534.1 and WP_085363141.1 and WP_085363142.1 and WP_085363278.1

44. Thymidine transport in via proton symport
   H+ [extracellular space] + Thymidine [extracellular space] -> H+ [cytosol] + Thymidine [cytosol]
   Genes: WP_085364398.1

45. L tryptophan reversible transport via proton symport
   H+ [extracellular space] + L-Tryptophan [extracellular space] <-> H+ [cytosol] + L-Tryptophan [cytosol]
   Genes: WP_085362894.1

46. Thiosulfate transport via ABC system, EC 3.6.3.25
   ATP [cytosol] + H2O [cytosol] + Thiosulfate [extracellular space] -> ADP [cytosol] + H+ [cytosol] + Phosphate [cytosol] + Thiosulfate [cytosol]
   Genes: WP_085362534.1 and WP_085363141.1 and WP_085363142.1 and WP_085363278.1

47. Uracil transport in via proton symport
   H+ [extracellular space] + Uracil [extracellular space] -> H+ [cytosol] + Uracil [cytosol]
   Genes: WP_085363781.1

48. Citrate transport in via Zn complex
   Citrate [extracellular space] + H+ [extracellular space] + Zinc [extracellular space] -> Citrate [cytosol] + H+ [cytosol] + Zinc [cytosol]

49. Zinc transport out via antiport
   Zinc [cytosol] + H+ [extracellular space] + Potassium [extracellular space] -> H+ [cytosol] + Potassium [cytosol] + Zinc [extracellular space]
   Genes: WP_085362490.1

Genes: WP_085364398.1, WP_085362490.1, WP_085363472.1, WP_085362948.1, WP_085355687.1, WP_085363421.1, WP_085363705.1, WP_004283463.1, WP_085363627.1, WP_085364337.1, WP_085364338.1, WP_085364339.1, WP_085362766.1, WP_085357697.1, WP_085363322.1, WP_085363085.1, WP_085362959.1, WP_085363502.1, WP_085363659.1, WP_085363660.1, WP_085363661.1, WP_085364022.1, WP_085364003.1, WP_085364124.1, WP_085364190.1, WP_085364409.1, WP_085364410.1, WP_085364411.1, WP_085363058.1, WP_085364136.1, WP_085362534.1, WP_085363141.1, WP_085363142.1, WP_085363278.1, WP_085364134.1, WP_085363381.1, WP_085364448.1, WP_054599614.1, WP_054599615.1, WP_085355790.1, WP_085363406.1, WP_085363205.1, WP_085362894.1, WP_085363781.1